DTTP biosynthesis in Neisseria wadsworthii 9715

Class: Pyrimidine metabolism. Proteins placed by automatic annotation (unreviewed entries).

Member: thymidylate synthase (EC 2.1.1.45). Genes: thyA (HMPREF9370_0878, G4CP69)
  dUMP + (6R)-5,10-methylene-5,6,7,8-tetrahydrofolate = 7,8-dihydrofolate + dTMP [RHEA:12104]
